Subunit: MTCL3
Organism: Homo sapiens

Predicted complexes listed under this subunit:
MTCL3, B3GNT7 [hu.MAP3]
SMR3B, GALT, MTCL3, UBTD2, NRBF2 [hu.MAP2]
SMR3B, GALT, MTCL3, UBTD2, NRBF2, TNFRSF19 [hu.MAP2]